NOL6: predicted functional interactions
Reactome functional interaction network. Organism: Homo sapiens.

- NOL6 has a predicted functional interaction (classifier score) with AATF (0.96), BYSL (0.97), DDX10 (0.89), DDX18 (0.88), DIMT1 (0.89), DKC1 (0.88), DNTTIP2 (0.97), EBNA1BP2 (0.98), MRPS12 (0.89), NAT10 (0.93), NGDN (0.96), NOL7 (0.96), NOLC1 (0.89), NOM1 (0.92), NOP2 (0.98), PES1 (0.89), PNO1 (0.96), RPF2 (0.93), RPS17 (0.89), RPS19 (0.89), RPS19BP1 (0.89), RPS4X (0.89), RRP1B (0.98), RRP8 (0.92), SURF6 (0.93).